Homology Directed Repair

Organism: Schizosaccharomyces pombe
Source: Reactome R-SPO-5693538; GO: double-strand break repair via homologous recombination (GO:0000724)

Inferred computationally, by protein orthology, from the curated human pathway; names of forms and residue numbers follow that pathway's proteins.

References, PMID: 20965415, 11242102, 11376695, 12427531

Part of: DNA Double-Strand Break Repair
Sub-pathways:
- HDR through MMEJ (alt-NHEJ)
- HDR through Homologous Recombination (HRR) or Single Strand Annealing (SSA)

Genes (sub-pathways included) (10): eme1, hal4, mus81, nbs1, oca2, rad2, rad32, rad50, rad51, rti1